2711221.3 (emmamglass/ProbioticsAndWomensHealth): Methane metabolism
Organism: Vibrio ziniensis
15 reactions and 16 genes.
The model file names no subsystems; reactions are grouped by the subsystem or pathway that their identifiers have in BiGG, VMH, KEGG or MetaCyc, so a group may be only a fragment of its pathway.
The model names genes by KEGG entries, such as afg:AFULGI_00004370. These are probably homologs, not this organism's own genes.

- Formylmethanofuran + H2O <-> Formate + Methanofuran in the cytosol. rxn07849 (EC 1.2.99.5), encoded by afg:AFULGI_00004370.
- NADP + Formate -> NADPH + CO2 in the cytosol. Formate dehydrogenase (NADP+) (EC 1.17.1.10, 1.2.1.43), encoded by dalk:DSCA_31580 or dal:Dalk_2596.
- H2O + S-Formylglutathione <-> GSH + Formate + H+ in the cytosol. S-FORMYLGLUTATHIONE-HYDROLASE-RXN (EC 3.1.2.12), encoded by vfl:AL536_16735.
- Reducedferredoxin + CO2 + 3 H+ <-> CO + Oxidizedferredoxin + H2O in the cytosol. carbon-monoxide,water:ferredoxin oxidoreductase (EC 1.2.7.4), encoded by dca:Desca_0852.
- 7,8-didemethyl-8-hydroxy-5-deazariboflavin + lactyl-(2)-diphospho-(5')-guanosine -> 10-[(2S,3S,4R)-5-{[(1S)-1-carboxylatoethyl phosphonato]oxy}-2,3,4-trihydroxypentyl]-8-hydroxy- 2,4-dioxo-2H,3H,4H,10H-pyrimido[4,5-b]quinolin-3-ide + H+ + GMP in the cytosol. (2S)-Lactyl-2-Diphospho-5'-Guanosine:7,8-Didemethyl-8-Hydroxy-5-Deazariboflavin Lactylphosphotransferase (EC 2.7.8.28), encoded by meb:Abm4_1487.
- 10-[(2S,3S,4R)-5-{[(1S)-1-carboxylatoethyl phosphonato]oxy}-2,3,4-trihydroxypentyl]-8-hydroxy- 2,4-dioxo-2H,3H,4H,10H-pyrimido[4,5-b]quinolin-3-ide + L-Glutamate + GTP -> Coenzyme F420-1 + Phosphate + GDP + H+ in the cytosol. L-glutamate:coenzyme F420-0 ligase (GDP-forming) (EC 6.3.2.31), encoded by stro:STRMOE7_15725.
- Coenzyme F420-1 + L-Glutamate + GTP -> Coenzyme F420 + Phosphate + GDP + H+ in the cytosol. L-glutamate:coenzyme F420-1 ligase (GDP-forming) (EC 6.3.2.34), encoded by stro:STRMOE7_15725.
- ATP + L-Glutamate + Coenzyme F420 -> 5-O-({[(2S)-1-{[(1S)-1-carboxylato-4-{[(1S)-1-carboxylato-4-{[(1S)-1,3-dicarboxylatopropyl]amino}-4-oxobutyl]amino}-4-oxobutyl]amino}-1-oxopropan-2-yl]oxy}phosphinato)-1-deoxy-1-(8-hydroxy-2,4-dioxo-2H-pyrimido[4,5-b]quinolin-3-id-10(4H)-yl)-D-ribitol + ADP + Phosphate + H+ in the cytosol. L-glutamate:coenzyme gamma-F420-2 (ADP-forming) (EC 6.3.2.32), encoded by mls:MSLAZ_0946.
- Reduced coenzyme F420 + 5,10-Methylenetetrahydromethanopterin <-> 5-Methyl-H4MPT + H+ + Coenzyme F420 in the cytosol. 5,10-Methylenetetrahydromethanopterin:coenzyme-F420 oxidoreductase (EC 1.5.98.2, 1.5.99.11), encoded by mtp:Mthe_0205.
- Glycerone-phosphate + Glyceraldehyde3-phosphate <-> D-fructose-1,6-bisphosphate in the cytosol. Fructose-Bisphosphate Aldolase, Putative (EC 4.1.2.13), encoded by vfl:AL536_18375.
- H2O + D-fructose-1,6-bisphosphate <-> Phosphate + D-fructose-6-phosphate in the cytosol. Fructose-1,6-Bisphosphatase, Putative / D-Fructose-1,6-Bisphosphate 1-Phosphohydrolase, Putative / Fbpase, Putative (EC 3.1.3.11), encoded by vtu:IX91_14405 or vfl:AL536_22250.
- ATP + D-fructose-6-phosphate <-> ADP + H+ + D-fructose-1,6-bisphosphate in the cytosol. Phosphofructokinase (EC 2.7.1.11), encoded by vfl:AL536_21550.
- D-arabino-6-Phospho-hex-3-ulose <-> D-fructose-6-phosphate in the cytosol. D-Arabino-Hex-3-Ulose-6-Phosphate Isomerase (EC 5.3.1.27), encoded by mzi:HWN40_01805.
- H4MPT + L-Serine <-> H2O + Glycine + 5,10-Methylenetetrahydromethanopterin in the cytosol. 5,10-methylenetetrahydromethanopterin:glycine hydroxymethyltransferase (EC 2.1.2.-, 2.1.2.1), encoded by vfl:AL536_16475.
- S-(Hydroxymethyl)glutathione + NAD <-> S-Formylglutathione + NADH + H+ in the cytosol. RXN-2962 (EC 1.-.-.-, 1.1.1.284), encoded by vfl:AL536_16730.

Genes: afg:AFULGI_00004370, stro:STRMOE7_15725, mls:MSLAZ_0946, dalk:DSCA_31580, dal:Dalk_2596, dca:Desca_0852, meb:Abm4_1487, mtp:Mthe_0205, vtu:IX91_14405, vfl:AL536_22250, vfl:AL536_18375, vfl:AL536_16475, vfl:AL536_16730, vfl:AL536_21550, mzi:HWN40_01805, vfl:AL536_16735